Organism: Xylophilus rhododendri KACC 21265, genome GCF_009906855.1 (Betaproteobacteria); 16 of 16 orthologous groups of one pathway present.

- GltA, Citrate synthase (COG0372; EC 2.3.3.16): GT347_RS13890 (WP_160552673.1, 281 aa), GT347_RS20895 (WP_160554031.1, 263 aa), GT347_RS22165 (WP_160554252.1, 389 aa), GT347_RS23375 (WP_160554476.1, 436 aa), GT347_RS24770 (WP_160554729.1, 380 aa)
  oxaloacetate + acetyl-CoA + H2O = citrate + CoA + H(+)
- AcnA, Aconitase A (COG1048; EC 4.2.1.3): GT347_RS08720 (WP_160551587.1, 963 aa)
  citrate = D-threo-isocitrate
- AcnB, Aconitase B (COG1049; EC 4.2.1.3): GT347_RS23430 (WP_160554485.1, 862 aa)
  citrate = D-threo-isocitrate
- Icd, Isocitrate dehydrogenase (COG0538; EC 1.1.1.42): GT347_RS04200 (WP_160550768.1, 417 aa)
  D-threo-isocitrate + NADP(+) = 2-oxoglutarate + CO2 + NADPH
- IcdM, Isocitrate dehydrogenase (COG2838; EC 1.1.1.42): GT347_RS26480 (WP_160555032.1, 741 aa)
  D-threo-isocitrate + NADP(+) = 2-oxoglutarate + CO2 + NADPH
- LeuB, Isocitrate dehydrogenase (COG0473; EC 1.1.1.42): GT347_RS10945 (WP_160551980.1, 349 aa), GT347_RS21505 (WP_160554136.1, 363 aa), GT347_RS23730 (WP_160554536.1, 358 aa), GT347_RS24650 (WP_160554705.1, 366 aa), GT347_RS24995 (WP_160554767.1, 365 aa), GT347_RS26830 (WP_160555095.1, 367 aa)
  D-threo-isocitrate + NADP(+) = 2-oxoglutarate + CO2 + NADPH
- SucA, 2-oxoglutarate dehydrogenase complex, dehydrogenase (E1) component (COG0567; EC 1.2.4.2): GT347_RS23870 (WP_160554563.1, 955 aa)
  N(6)-[(R)-lipoyl]-L-lysyl-[protein] + 2-oxoglutarate + H(+) = N(6)-[(R)-S(8)-succinyldihydrolipoyl]-L-lysyl-[protein] + CO2
- SucD, Succinyl-CoA synthetase, alpha subunit (COG0074; EC 6.2.1.5): GT347_RS13910 (WP_160552681.1, 297 aa)
  succinate + ATP + CoA = succinyl-CoA + ADP + phosphate
- SucC, Succinyl-CoA synthetase, beta subunit (COG0045; EC 6.2.1.5): GT347_RS13905 (WP_160552679.1, 388 aa)
  succinate + ATP + CoA = succinyl-CoA + ADP + phosphate
- SdhA, Succinate dehydrogenase, flavoprotein subunit (COG1053; EC 1.3.5.1): GT347_RS12575 (WP_160552267.1, 490 aa), GT347_RS23390 (WP_229722444.1, 509 aa)
  a quinone + succinate = fumarate + a quinol
- SdhB/FrdB, Succinate dehydrogenase, Fe-S protein subunit (COG0479; EC 1.3.5.1): GT347_RS23385 (WP_160554477.1, 234 aa)
  a quinone + succinate = fumarate + a quinol
- TtdA, Fumarate hydratase class I, N-terminal domain (COG1951; EC 4.2.1.2): GT347_RS23520 (WP_160554497.1, 517 aa)
  (S)-malate = fumarate + H2O
- FumA, Fumarate hydratase class I, C-terminal domain (COG1838; EC 4.2.1.2): GT347_RS23520 (WP_160554497.1, 517 aa)
  (S)-malate = fumarate + H2O
- FumC, Fumarase hydratase, class II (COG0114; EC 4.2.1.2): GT347_RS23560 (WP_160554504.1, 461 aa), GT347_RS26700 (WP_160555070.1, 480 aa)
  (S)-malate = fumarate + H2O
- Mdh, Malate dehydrogenase (COG0039; EC 1.1.1.37): GT347_RS23410 (WP_160554481.1, 329 aa)
  (S)-malate + NAD(+) = oxaloacetate + NADH + H(+)
- AllD, Malate dehydrogenase (COG2055; EC 1.1.1.37): GT347_RS10130 (WP_160551836.1, 364 aa)
  (S)-malate + NAD(+) = oxaloacetate + NADH + H(+)

Pathway or system: TCA cycle.
